Organism: Halorubrum kocurii JCM 14978. Proteins placed by automatic annotation (unreviewed entries).

Sub-pathway: L-seryl-tRNA(Sec) from L-serine and tRNA(Sec)
Step 1 of 1: serine--tRNA ligase (EC 6.1.1.11). Genes: serS (C468_06832, M0P8P1)
  tRNA(Sec) + L-serine + ATP = L-seryl-tRNA(Sec) + AMP + diphosphate + H(+) [RHEA:42580]
  tRNA(Ser) + L-serine + ATP = L-seryl-tRNA(Ser) + AMP + diphosphate + H(+) [RHEA:12292]

Pathway: selenocysteinyl-tRNA(Sec) biosynthesis (aminoacyl-trna biosynthesis) in Halorubrum kocurii JCM 14978.
